Carbon fixation pathways in prokaryotes - Rickettsia endosymbiont of Cimex lectularius
KEGG pathway rex00720
Organism: Rickettsia endosymbiont of Cimex lectularius (Prokaryotes > Bacteria > Alphaproteobacteria > Rickettsia)
Derived from the reference map by orthology, which does not show that the pathway is active here.
Class: Metabolism > Energy metabolism

[Reductive citrate cycle (Arnon-Buchanan cycle) (module M00173, partly present)]
1. Acetyl-CoA => Pyruvate. Reaction R01196 or R10866. No gene is listed for this step.
2. Pyruvate => Phosphoenolpyruvate. ATP + Pyruvate + Orthophosphate <=> AMP + Phosphoenolpyruvate + Diphosphate (R00206, EC 2.7.9.1). Catalysed by pyruvate, orthophosphate dikinase: ppdK (LF884_04780).
3. Phosphoenolpyruvate => Oxaloacetate. Reaction R00345. No gene is listed for this step.
4. Oxaloacetate => (S)-Malate. (S)-Malate + NAD+ <=> Oxaloacetate + NADH + H+ (R00342, EC 1.1.1.37). Catalysed by malate dehydrogenase: mdh (LF884_04960).
5. (S)-Malate <=> Fumarate. (S)-Malate <=> Fumarate + H2O (R01082, EC 4.2.1.2). Catalysed by fumarate hydratase, class II: fumC (LF884_04600).
6. Fumarate <=> Succinate. Quinone + Succinate <=> Hydroquinone + Fumarate (R02164, EC 1.3.5.1). Catalysed by succinate dehydrogenase flavoprotein subunit: sdhA (LF884_00310); succinate dehydrogenase iron-sulfur subunit: LF884_07700; succinate dehydrogenase cytochrome b subunit: sdhC (LF884_00295); succinate dehydrogenase membrane anchor subunit: sdhD (LF884_00300).
7. Succinate => Succinyl-CoA. ATP + Succinate + CoA <=> ADP + Orthophosphate + Succinyl-CoA (R00405, EC 6.2.1.5). Catalysed by succinyl-CoA synthetase alpha subunit: sucD (LF884_01330); succinyl-CoA synthetase beta subunit: sucC (LF884_01325).
8. Succinyl-CoA => 2-Oxoglutarate. Reaction R01197. No gene is listed for this step.
9. 2-Oxoglutarate => Isocitrate. Isocitrate + NADP+ <=> 2-Oxoglutarate + CO2 + NADPH + H+ (R00267, EC 1.1.1.42). Catalysed by isocitrate dehydrogenase: LF884_02630.
10. Isocitrate => cis-Aconitate. Isocitrate <=> cis-Aconitate + H2O (R01900, EC 4.2.1.3). Catalysed by aconitate hydratase A / 2-methylisocitrate dehydratase: acnA (LF884_03865).
11. cis-Aconitate => Citrate. Citrate <=> cis-Aconitate + H2O (R01325, EC 4.2.1.3). Catalysed by aconitate hydratase A / 2-methylisocitrate dehydratase: acnA.
12. Citrate => (3S)-Citryl-CoA. Reaction R01322. No gene is listed for this step.
13. (3S)-Citryl-CoA => Oxaloacetate + Acetyl-CoA. Reaction R00354. No gene is listed for this step.

[Further reactions]
* Acetoacetyl-CoA => Acetyl-CoA. 2 Acetyl-CoA <=> CoA + Acetoacetyl-CoA (R00238, EC 2.3.1.9). Catalysed by acetyl-CoA C-acetyltransferase: LF884_01545.
* 10-Formyltetrahydrofolate => 5,10-Methenyltetrahydrofolate. 5,10-Methenyltetrahydrofolate + H2O <=> 10-Formyltetrahydrofolate + H+ (R01655, EC 3.5.4.9). Catalysed by methylenetetrahydrofolate dehydrogenase (NADP+) / methenyltetrahydrofolate cyclohydrolase: LF884_05915.
* 5,10-Methenyltetrahydrofolate => 5,10-Methylenetetrahydrofolate. 5,10-Methylenetetrahydrofolate + NADP+ <=> 5,10-Methenyltetrahydrofolate + NADPH (R01220, EC 1.5.1.5). Catalysed by methylenetetrahydrofolate dehydrogenase (NADP+) / methenyltetrahydrofolate cyclohydrolase: LF884_05915.
